A KEGG organism pathway
Organism: Granulibacter bethesdensis NIH3.1 (Prokaryotes > Bacteria > Alphaproteobacteria > Granulibacter)
Projected from a reference pathway through KEGG orthologs, so not all of it need apply to this organism.

Reactions
- Acrylamide => Acrylic acid. Acrylic acid + Ammonia <=> Acrylamide + H2O (R05551, EC 3.5.1.4). Catalysed by amidase: GbCGDNIH3_1839.
- 2-Phenylacetamide => Phenylacetic acid. 2-Phenylacetamide + H2O <=> Phenylacetic acid + Ammonia (R02540, EC 3.5.1.4). Catalysed by amidase: GbCGDNIH3_1839.

Compounds on the reference map, across all species
Fumarate; Acetoacetate; (S)-Lactate; Acrylic acid; Homogentisate; 2-Hydroxy-2,4-pentadienoate; Phenylacetaldehyde; Lactoyl-CoA; Propenoyl-CoA; 4-Maleylacetoacetate; 4-Fumarylacetoacetate; Acrylamide; Acrylonitrile; 2-Phenylacetamide; 3-Hydroxyphenylacetate; 2-Hydroxyphenylacetate; Styrene; Styrene-cis-2,3-dihydrodiol; 3-Vinylcatechol; Phenylacetic acid; 2-Hydroxy-6-oxoocta-2,4,7-trienoate; Phenylacetonitrile; (Z)-Phenylacetaldehyde oxime; (S)-2-Phenyloxirane

The pathway described above: Styrene degradation - Granulibacter bethesdensis NIH3.1
KEGG pathway gbc00643
Class: Metabolism > Xenobiotics biodegradation and metabolism

Related pathways
- Citrate cycle (TCA cycle); Phenylalanine metabolism; Benzoate degradation; Pyruvate metabolism; Propanoate metabolism
